# Arginine biosynthesis - Corynebacterium atypicum
KEGG pathway cax00220
Organism: Corynebacterium atypicum (Prokaryotes > Bacteria > Actinomycetota > Corynebacterium)
The steps and any description are KEGG's general ones. This genome's genes are matched to them by orthology.
Class: Metabolism > Amino acid metabolism

## Arginine biosynthesis, glutamate => acetylcitrulline => arginine (module M00845, partly present)
(1) L-Glutamate => N-Acetyl-L-glutamate. Acetyl-CoA + L-Glutamate <=> CoA + N-Acetyl-L-glutamate (R00259, EC 2.3.1.1). Catalysed by N-acetylglutamate synthase: CATYP_09225.
(2) N-Acetyl-L-glutamate => N-Acetyl-L-glutamate 5-phosphate. ATP + N-Acetyl-L-glutamate <=> ADP + N-Acetyl-L-glutamate 5-phosphate (R02649, EC 2.7.2.8). Catalysed by acetylglutamate kinase: CATYP_05740.
(3) N-Acetyl-L-glutamate 5-phosphate => N-Acetyl-L-glutamate 5-semialdehyde. N-Acetyl-L-glutamate 5-semialdehyde + Orthophosphate + NADP+ <=> N-Acetyl-L-glutamate 5-phosphate + NADPH + H+ (R03443, EC 1.2.1.38). Catalysed by N-acetyl-gamma-glutamyl-phosphate reductase: CATYP_05750.
(4) N-Acetyl-L-glutamate 5-semialdehyde => N-Acetylornithine. N-Acetylornithine + 2-Oxoglutarate <=> N-Acetyl-L-glutamate 5-semialdehyde + L-Glutamate (R02283, EC 2.6.1.11). Catalysed by acetylornithine/N-succinyldiaminopimelate aminotransferase: argD (CATYP_05735).
(5) N-Acetylornithine + Carbamoyl phosphate => N-Acetyl-L-citrulline. Reaction R07245. No gene is listed for this step.
(6) N-Acetyl-L-citrulline => L-Citrulline. Reaction R09107. No gene is listed for this step.
(7) L-Citrulline + L-Aspartate => N-(L-Arginino)succinate. ATP + L-Citrulline + L-Aspartate <=> AMP + Diphosphate + N-(L-Arginino)succinate (R01954, EC 6.3.4.5). Catalysed by argininosuccinate synthase: CATYP_05720.
(8) N-(L-Arginino)succinate => L-Arginine + Fumarate. N-(L-Arginino)succinate <=> Fumarate + L-Arginine (R01086, EC 4.3.2.1). Catalysed by argininosuccinate lyase: CATYP_05715.

## Ornithine-ammonia cycle (module M00978, partly present)
(1) Ammonia => L-Glutamine. ATP + L-Glutamate + Ammonia <=> ADP + Orthophosphate + L-Glutamine (R00253, EC 6.3.1.2). Catalysed by glutamine synthetase: CATYP_07560, CATYP_07610.
(2) L-Glutamine => Carbamoyl phosphate. 2 ATP + L-Glutamine + HCO3- + H2O <=> 2 ADP + Orthophosphate + L-Glutamate + Carbamoyl phosphate (R00575, EC 6.3.5.5). Catalysed by carbamoyl-phosphate synthase large subunit: carB (CATYP_04870); carbamoyl-phosphate synthase small subunit: CATYP_04865.
(3) Carbamoyl phosphate => L-Citrulline. Reaction R01398. No gene is listed for this step.
(4) L-Citrulline => N-(L-Arginino)succinate. Reaction R01954 (CATYP_05720), as in step 7 of module M00845.
(5) N-(L-Arginino)succinate => L-Arginine. Reaction R01086 (CATYP_05715), as in step 8 of module M00845.
(6) L-Arginine => CO2 + Ammonia. Reaction R13308. No gene is listed for this step.

## Further reactions
L-Glutamate <=> Ammonia. L-Glutamate + NADP+ + H2O <=> 2-Oxoglutarate + Ammonia + NADPH + H+ (R00248, EC 1.4.1.4). Catalysed by glutamate dehydrogenase (NADP+): CATYP_03830.
L-Glutamine => Ammonia. L-Glutamine + H2O <=> L-Glutamate + Ammonia (R00256, EC 3.5.1.2, 6.3.5.5). Catalysed by carbamoyl-phosphate synthase large subunit: carB; carbamoyl-phosphate synthase small subunit: CATYP_04865; phosphoribosylformylglycinamidine synthase subunit PurQ / glutaminase: CATYP_08840.
Urea => Ammonia + HCO3-. Urea + 2 H2O <=> HCO3- + 2 Ammonia (R13420, EC 3.5.1.5). Catalysed by urease subunit beta: CATYP_09055; urease subunit gamma: CATYP_09060.
2-Oxoglutarate => L-Glutamate. L-Alanine + 2-Oxoglutarate <=> Pyruvate + L-Glutamate (R00258, EC 2.6.1.2). Catalysed by alanine-synthesizing transaminase: CATYP_09530.
